Organism: Uruburuella suis 125802, genome GCF_022870845.1 (Betaproteobacteria); 3 of 3 orthologous groups of one pathway present.

- LipA, Lipoate synthase (COG0320; EC 2.8.1.8): LVJ78_RS06405 (WP_132954836.1, 320 aa)
  [[Fe-S] cluster scaffold protein carrying a second [4Fe-4S](2+) cluster] + N(6)-octanoyl-L-lysyl-[protein] + 2 oxidized [2Fe-2S]-[ferredoxin] + 2 S-adenosyl-L-methionine + 4 H(+) = [[Fe-S] cluster scaffold protein] + N(6)-[(R)-dihydrolipoyl]-L-lysyl-[protein] + 4 Fe(3+) + 2 hydrogen sulfide + 2 5'-deoxyadenosine + 2 L-methionine + 2 reduced [2Fe-2S]-[ferredoxin]
- LipB, Lipoate-protein ligase B (COG0321; EC 2.3.1.181): LVJ78_RS06410 (WP_132954837.1, 206 aa)
  octanoyl-[ACP] + L-lysyl-[protein] = N(6)-octanoyl-L-lysyl-[protein] + holo-[ACP] + H(+)
- LplA, Lipoate-protein ligase A (COG0095; EC 6.3.1.20): LVJ78_RS01000 (WP_132953844.1, 241 aa)
  L-lysyl-[lipoyl-carrier protein] + (R)-lipoate + ATP = N(6)-[(R)-lipoyl]-L-lysyl-[lipoyl-carrier protein] + AMP + diphosphate + H(+)

Pathway or system: Lipoate biosynthesis.
